Pathway: O-Antigen nucleotide sugar biosynthesis - Stomatobaculum sp. F0698
KEGG pathway stom00541
Organism: Stomatobaculum sp. F0698 (Prokaryotes > Bacteria > Clostridia > Stomatobaculum)
Genes are placed on KEGG's reference pathway by orthology. The organism may not use every step.
Class: Metabolism > Glycan biosynthesis and metabolism

dTDP-L-Rha biosynthesis, Glc-1P => dTDP-L-Rha (module M00793, complete in this genome):
Step 1: D-Glucose 1-phosphate => dTDP-glucose. dTTP + D-Glucose 1-phosphate <=> Diphosphate + dTDP-glucose (R02328, EC 2.7.7.24). Catalysed by glucose-1-phosphate thymidylyltransferase: rfbA (QU660_08620).
Step 2: dTDP-glucose => dTDP-4-oxo-6-deoxy-D-glucose. dTDP-glucose <=> dTDP-4-oxo-6-deoxy-D-glucose + H2O (R06513, EC 4.2.1.46). Catalysed by dTDP-glucose 4,6-dehydratase: rfbB (QU660_08615).
Step 3: dTDP-4-oxo-6-deoxy-D-glucose <=> dTDP-4-dehydro-beta-L-rhamnose (R06514, EC 5.1.3.13). Catalysed by dTDP-4-dehydrorhamnose 3,5-epimerase: rfbC (QU660_08035).
Step 4: dTDP-4-dehydro-beta-L-rhamnose => dTDP-L-rhamnose. dTDP-L-rhamnose + NADP+ <=> dTDP-4-dehydro-beta-L-rhamnose + NADPH + H+ (R02777, EC 1.1.1.133). Catalysed by dTDP-4-dehydrorhamnose reductase: rfbD (QU660_08610).

CDP-Abe biosynthesis, Glc-1P => CDP-Abe (module M01030, partly present):
Step 1: D-Glucose 1-phosphate <=> CDP-glucose. CTP + D-Glucose 1-phosphate <=> Diphosphate + CDP-glucose (R00956, EC 2.7.7.33). Catalysed by glucose-1-phosphate cytidylyltransferase: rfbF (QU660_01615).
Step 2: CDP-glucose => CDP-4-dehydro-6-deoxy-D-glucose. CDP-glucose <=> CDP-4-dehydro-6-deoxy-D-glucose + H2O (R02426, EC 4.2.1.45). Catalysed by CDP-glucose 4,6-dehydratase: rfbG (QU660_08060).
Step 3: CDP-4-dehydro-6-deoxy-D-glucose => CDP-4-dehydro-3,6-dideoxy-D-glucose. CDP-4-dehydro-3,6-dideoxy-D-glucose + NAD+ + H2O <=> CDP-4-dehydro-6-deoxy-D-glucose + NADH + H+ (R03391, EC 1.17.1.1). Catalysed by CDP-4-dehydro-6-deoxyglucose reductase, E1: rfbH (QU660_01620). Alternatively: CDP-4-dehydro-3,6-dideoxy-D-glucose + NADP+ + H2O <=> CDP-4-dehydro-6-deoxy-D-glucose + NADPH + H+ (R03392, EC 1.17.1.1). Catalysed by CDP-4-dehydro-6-deoxyglucose reductase, E1: rfbH.
Step 4: CDP-4-dehydro-3,6-dideoxy-D-glucose => CDP-abequose. Reaction R08711. No gene is listed for this step.

GDP-DDmanHep biosynthesis, sedoheptulose-7P => GDP-DDmanHep (module M01028, partly present):
Step 1: Sedoheptulose 7-phosphate <=> D-glycero-alpha-D-manno-Heptose 7-phosphate (R09769, EC 5.3.1.28). Catalysed by D-sedoheptulose 7-phosphate isomerase: QU660_08510.
Step 2: D-glycero-alpha-D-manno-Heptose 7-phosphate => D-glycero-alpha-D-manno-Heptose 1,7-bisphosphate. D-glycero-alpha-D-manno-Heptose 7-phosphate + ATP <=> D-glycero-alpha-D-manno-Heptose 1,7-bisphosphate + ADP (R09770, EC 2.7.1.168). Catalysed by D-glycero-alpha-D-manno-heptose-7-phosphate kinase: QU660_01640.
Step 3: D-glycero-alpha-D-manno-Heptose 1,7-bisphosphate => D-glycero-alpha-D-manno-Heptose 1-phosphate. Reaction R09771. No gene is listed for this step.
Step 4: D-glycero-alpha-D-manno-Heptose 1-phosphate => GDP-D-glycero-alpha-D-manno-heptose. Reaction R09772. No gene is listed for this step.

Further reactions:
  Sedoheptulose 7-phosphate <=> D-glycero-beta-D-manno-Heptose 7-phosphate (R05645, EC 5.3.1.28). Catalysed by D-sedoheptulose 7-phosphate isomerase: QU660_08510.

Modules complete in this genome:
  dTDP-L-Rha biosynthesis, Glc-1P => dTDP-L-Rha (M00793)
